retinitis pigmentosa 6
Mus musculus, Rat Genome Database disease ontology annotations

A retinitis pigmentosa that has material basis in variation in the chromosome region Xp21.3-p21.2.

Identifier: DOID:0110413
Synonyms: Retinitis Pigmentosa, X-Linked Recessive, 6; RP6
Parent terms: is a X-linked monogenic disease; is a retinitis pigmentosa
Evidence codes: ISO sequence orthology

Genes annotated directly (1):
- Rpgr (retinitis pigmentosa GTPase regulator): ISO from ClinVar PMID:25741868
